Nucleotide-sugar metabolism in Streptococcus phocae

Class: Carbohydrate metabolism. Proteins placed by automatic annotation (unreviewed entries).

Member: UTP--glucose-1-phosphate uridylyltransferase (EC 2.7.7.9). Genes: AKK44_07750 (A0A0P6SK65)
  alpha-D-glucose 1-phosphate + UTP + H(+) = UDP-alpha-D-glucose + diphosphate [RHEA:19889]
